Phenylalanine metabolism - Aliarcobacter butzleri RM4018
KEGG pathway abu00360
Organism: Aliarcobacter butzleri RM4018 (Prokaryotes > Bacteria > Campylobacterota > Aliarcobacter)
Derived from the reference map by orthology, which does not show that the pathway is active here.
Class: Metabolism > Amino acid metabolism

[Reactions]
4-Hydroxy-2-oxopentanoate => Acetaldehyde. Acetaldehyde + Pyruvate <=> 4-Hydroxy-2-oxopentanoate (R00750, EC 4.1.3.39). Catalysed by 4-hydroxy 2-oxovalerate aldolase: Abu_1489.
Phenylpyruvate <=> L-Phenylalanine. L-Phenylalanine + 2-Oxoglutarate <=> Phenylpyruvate + L-Glutamate (R00694, EC 2.6.1.1, 2.6.1.9). Catalysed by aspartate aminotransferase: aspB3 (Abu_0925); histidinol-phosphate aminotransferase: hisC (Abu_2138).
L-Phenylalanine => 2-Phenylacetamide. L-Phenylalanine + Oxygen <=> 2-Phenylacetamide + CO2 (R00698, EC 1.11.1.21). Catalysed by catalase-peroxidase: katG (Abu_1548).
